Organism: Pseudohongiella spirulinae. Proteins placed by automatic annotation (unreviewed entries).

Member: phosphatidylglycerol--prolipoprotein diacylglyceryl transferase (EC 2.5.1.145). Genes: lgt (PS2015_147, A0A0S2K960)
  L-cysteinyl-[prolipoprotein] + a 1,2-diacyl-sn-glycero-3-phospho-(1'-sn-glycerol) = an S-1,2-diacyl-sn-glyceryl-L-cysteinyl-[prolipoprotein] + sn-glycerol 1-phosphate + H(+) [RHEA:56712]

Pathway: lipoprotein biosynthesis (diacylglyceryl transfer) (protein modification) in Pseudohongiella spirulinae.
